A KEGG organism pathway
Organism: Mammaliicoccus lentus (Prokaryotes > Bacteria > Bacilli > Mammaliicoccus)
The steps and any description are KEGG's general ones. This genome's genes are matched to them by orthology.

Reaction sequence 1
(1) L-Ornithine <=> L-Glutamate 5-semialdehyde. L-Ornithine + 2-Oxoglutarate <=> L-Glutamate 5-semialdehyde + L-Glutamate (R00667, EC 2.6.1.13). Catalysed by ornithine--oxo-acid transaminase: rocD (H3V22_09705), H3V22_13105.
(2) L-Glutamate 5-semialdehyde <=> (S)-1-Pyrroline-5-carboxylate. L-Glutamate 5-semialdehyde <=> (S)-1-Pyrroline-5-carboxylate + H2O (R03314). Non-enzymatic.
(3) (S)-1-Pyrroline-5-carboxylate <=> L-Proline. L-Proline + NAD+ <=> (S)-1-Pyrroline-5-carboxylate + NADH + H+ (R01248, EC 1.5.1.2). Catalysed by pyrroline-5-carboxylate reductase: proC (H3V22_02490). Alternatively: L-Proline + NADP+ <=> (S)-1-Pyrroline-5-carboxylate + NADPH + H+ (R01251, EC 1.5.1.2). Catalysed by pyrroline-5-carboxylate reductase: proC.
(4) L-Proline => (S)-1-Pyrroline-5-carboxylate. L-Proline + Quinone <=> (S)-1-Pyrroline-5-carboxylate + Hydroquinone (R01253, EC 1.5.5.2). Catalysed by proline dehydrogenase: H3V22_03910.

Further reactions
* Agmatine => Putrescine. Agmatine + H2O <=> Putrescine + Urea (R01157, EC 3.5.3.11). Catalysed by agmatinase: H3V22_11935.
* N4-Acetylaminobutanal => 4-Acetamidobutanoate. N4-Acetylaminobutanal + NAD+ + H2O <=> 4-Acetamidobutanoate + NADH + H+ (R05050, EC 1.2.1.3). Catalysed by aldehyde dehydrogenase (NAD+): H3V22_05580, H3V22_11110.
* L-Glutamate 5-semialdehyde => L-Glutamate. L-Glutamate 5-semialdehyde + NADP+ + H2O <=> L-Glutamate + NADPH + H+ (R13148, EC 1.2.1.88). Catalysed by 1-pyrroline-5-carboxylate dehydrogenase: pruA (H3V22_07250), pruA (H3V22_13100).
* L-Arginine => L-Ornithine. L-Arginine + H2O <=> L-Ornithine + Urea (R00551, EC 3.5.3.1). Catalysed by arginase: rocF (H3V22_06805).
* N(omega)-Hydroxyarginine => Nitric oxide. 2 N(omega)-Hydroxyarginine + Reduced flavodoxin + 2 Oxygen <=> 2 L-Citrulline + 2 Nitric oxide + Oxidized flavodoxin + 2 H2O (R11713, EC 1.14.14.47). Catalysed by nitric-oxide synthase, bacterial: H3V22_04930.
* L-Arginine => N(omega)-Hydroxyarginine. 2 L-Arginine + 2 Reduced flavodoxin + 2 Oxygen <=> 2 N(omega)-Hydroxyarginine + 2 Oxidized flavodoxin + 2 H2O (R11712, EC 1.14.14.47). Catalysed by nitric-oxide synthase, bacterial: H3V22_04930.
* 4-Aminobutyraldehyde => 4-Aminobutanoate. 4-Aminobutyraldehyde + NADP+ + H2O <=> 4-Aminobutanoate + NADPH + H+ (R01986, EC 1.2.1.3). Catalysed by aldehyde dehydrogenase (NAD+): H3V22_05580, H3V22_11110.
* 4-Aminobutyraldehyde => 4-Aminobutanoate. 4-Aminobutyraldehyde + NAD+ + H2O <=> 4-Aminobutanoate + NADH + H+ (R02549, EC 1.2.1.3). Catalysed by aldehyde dehydrogenase (NAD+): H3V22_05580, H3V22_11110.
* Putrescine => N-Acetylputrescine. Acetyl-CoA + Putrescine <=> CoA + N-Acetylputrescine (R01154, EC 2.3.1.57). Catalysed by diamine N-acetyltransferase: H3V22_12655.
* N-Methylhydantoin <=> N-Carbamoylsarcosine. ATP + N-Methylhydantoin + 2 H2O <=> ADP + Orthophosphate + N-Carbamoylsarcosine (R03187, EC 3.5.2.14). Catalysed by N-methylhydantoinase A: H3V22_08145; N-methylhydantoinase B: H3V22_08140.
* L-Glutamate 5-semialdehyde => L-Glutamate. L-Glutamate 5-semialdehyde + NAD+ + H2O <=> L-Glutamate + NADH + H+ (R00245, EC 1.2.1.88). Catalysed by 1-pyrroline-5-carboxylate dehydrogenase: pruA.
* (S)-1-Pyrroline-5-carboxylate => L-Glutamate. (S)-1-Pyrroline-5-carboxylate + NAD+ + 2 H2O <=> L-Glutamate + NADH + H+ (R00707, EC 1.2.1.88). Catalysed by 1-pyrroline-5-carboxylate dehydrogenase: pruA.
* L-1-Pyrroline-3-hydroxy-5-carboxylate => Hydroxyproline. Hydroxyproline + NAD+ <=> L-1-Pyrroline-3-hydroxy-5-carboxylate + NADH + H+ (R03291, EC 1.5.1.2). Catalysed by pyrroline-5-carboxylate reductase: proC.
* L-1-Pyrroline-3-hydroxy-5-carboxylate => Hydroxyproline. Hydroxyproline + NADP+ <=> L-1-Pyrroline-3-hydroxy-5-carboxylate + NADPH + H+ (R03293, EC 1.5.1.2). Catalysed by pyrroline-5-carboxylate reductase: proC.
* L-4-Hydroxyglutamate semialdehyde => L-erythro-4-Hydroxyglutamate. L-erythro-4-Hydroxyglutamate + NADH + H+ <=> L-4-Hydroxyglutamate semialdehyde + NAD+ + H2O (R05051, EC 1.2.1.88). Catalysed by 1-pyrroline-5-carboxylate dehydrogenase: pruA.
* L-erythro-4-Hydroxyglutamate => (4R)-4-Hydroxy-2-oxoglutarate. D-Aspartate + (4R)-4-Hydroxy-2-oxoglutarate <=> Oxaloacetate + L-erythro-4-Hydroxyglutamate (R05053, EC 2.6.1.21). Catalysed by D-alanine transaminase: dat (H3V22_03835).
* L-1-Pyrroline-3-hydroxy-5-carboxylate => L-erythro-4-Hydroxyglutamate. L-1-Pyrroline-3-hydroxy-5-carboxylate + NAD+ + 2 H2O <=> L-erythro-4-Hydroxyglutamate + NADH + H+ (R04444, EC 1.2.1.88). Catalysed by 1-pyrroline-5-carboxylate dehydrogenase: pruA.
* L-1-Pyrroline-3-hydroxy-5-carboxylate => L-erythro-4-Hydroxyglutamate. L-1-Pyrroline-3-hydroxy-5-carboxylate + NADP+ + 2 H2O <=> L-erythro-4-Hydroxyglutamate + NADPH + H+ (R04445, EC 1.2.1.88). Catalysed by 1-pyrroline-5-carboxylate dehydrogenase: pruA.
* L-Proline <=> D-Proline (R01255, EC 5.1.1.4). Catalysed by proline racemase: H3V22_11090.

Compounds on the reference map, across all species
Peptide; S-Adenosyl-L-methionine; Pyruvate; L-Glutamate; Glyoxylate; L-Arginine; L-Ornithine; Urea; Putrescine; L-Proline; Agmatine; Sarcosine; p-Coumaroyl-CoA; Creatine; Spermidine; 4-Aminobutanoate; Feruloyl-CoA; 5-Aminopentanoate; N-Carbamoylputrescine; L-Aspartate 4-semialdehyde; Nitric oxide; 4-Aminobutyraldehyde; Guanidinoacetate; Spermine; D-Proline; Creatinine; Homocarnosine; 1,3-Diaminopropane; 4-Guanidinobutanoate; N-Carbamoylsarcosine; 5-Amino-2-oxopentanoic acid; S-Adenosylmethioninamine; Hydroxyproline; L-Glutamate 5-semialdehyde; N-Acetyl-L-glutamate 5-semialdehyde; Nopaline; Phosphocreatine; N-Methylhydantoin; 4-Guanidinobutanal; N-Acetylputrescine; 4-Acetamidobutanoate; 4-Guanidinobutanamide; Phosphoguanidinoacetate; L-Glutamyl 5-phosphate; N2-Succinyl-L-arginine; Norspermidine; N2-Succinyl-L-ornithine; 1-Pyrroline-2-carboxylate; 5-Guanidino-2-oxopentanoate; (S)-1-Pyrroline-5-carboxylate; Octopine; L-1-Pyrroline-3-hydroxy-5-carboxylate; trans-3-Hydroxy-L-proline; N-Succinyl-L-glutamate; N-Succinyl-L-glutamate 5-semialdehyde; N(omega)-Hydroxyarginine; N4-Acetylaminobutanal; L-4-Hydroxyglutamate semialdehyde; L-Arginine phosphate; (4R)-4-Hydroxy-2-oxoglutarate; L-erythro-4-Hydroxyglutamate; Feruloylputrescine; gamma-L-Glutamylputrescine; gamma-Glutamyl-gamma-aminobutyraldehyde; 4-(L-gamma-Glutamylamino)butanoate; Carboxyspermidine; Carboxynorspermidine; p-Coumaroylputrescine; cis-3-Hydroxy-L-proline; N1-(3-Aminopropyl)agmatine; N1-[(S)-3-amino-3-carboxypropyl]agmatine

Name of this pathway: Arginine and proline metabolism - Mammaliicoccus lentus
KEGG pathway mlen00330
Class: Metabolism > Amino acid metabolism

Modules complete in this genome
* Proline degradation, proline => glutamate (M00970)
* Proline metabolism (M00972)

Related pathways
* Citrate cycle (TCA cycle); Arginine biosynthesis; Alanine, aspartate and glutamate metabolism; Glycine, serine and threonine metabolism; Cysteine and methionine metabolism; Lysine degradation; beta-Alanine metabolism; D-Amino acid metabolism; Glutathione metabolism; Glyoxylate and dicarboxylate metabolism; Butanoate metabolism; Pantothenate and CoA biosynthesis
